# Glycerolipid metabolism - Corynebacterium simulans
KEGG pathway csp00561
Organism: Corynebacterium simulans (Prokaryotes > Bacteria > Actinomycetota > Corynebacterium)
Derived from the reference map by orthology, which does not show that the pathway is active here.
Class: Metabolism > Lipid metabolism

## Reactions
* 1-Acyl-sn-glycerol 3-phosphate => Phosphatidate. Phosphatidate + CoA <=> 1-Acyl-sn-glycerol 3-phosphate + Acyl-CoA (R02241, EC 2.3.1.51). Catalysed by 1-acyl-sn-glycerol-3-phosphate acyltransferase: WM42_2259.
* 1,2-Diacyl-sn-glycerol => Triacylglycerol. Triacylglycerol + CoA <=> 1,2-Diacyl-sn-glycerol + Acyl-CoA (R02251, EC 2.3.1.20). Catalysed by diacylglycerol O-acyltransferase / trehalose O-mycolyltransferase / mycolyltransferase Ag85: WM42_1107, WM42_1639, WM42_1843.
* UDP-glucose => UDP-6-sulfoquinovose. UDP-glucose + Sulfite <=> UDP-6-sulfoquinovose + H2O (R05775, EC 3.13.1.1). Catalysed by UDP-sulfoquinovose synthase: WM42_0503.
* sn-Glycerol 3-phosphate => Glycerol. sn-Glycerol 3-phosphate + H2O <=> Glycerol + Orthophosphate (R00841, EC 3.1.3.21). Catalysed by glycerol-1-phosphatase: WM42_0015.
* Glycerol => sn-Glycerol 3-phosphate. ATP + Glycerol <=> ADP + sn-Glycerol 3-phosphate (R00847, EC 2.7.1.30). Catalysed by glycerol kinase: glpK (WM42_1627).
* Glycerone => Glycerone phosphate. Phosphoenolpyruvate + Glycerone <=> Pyruvate + Glycerone phosphate (R01012, EC 2.7.1.121). Catalysed by phosphoenolpyruvate---glycerone phosphotransferase subunit DhaK: dhaK (WM42_2510); phosphoenolpyruvate---glycerone phosphotransferase subunit DhaL: dhaL (WM42_2511); phosphoenolpyruvate---glycerone phosphotransferase subunit DhaM: WM42_2512.
* D-Glycerate => 2-Phospho-D-glycerate. D-Glycerate + ATP <=> 2-Phospho-D-glycerate + ADP (R08572, EC 2.7.1.165). Catalysed by glycerate 2-kinase: WM42_2342.
* Glycerol <=> D-Glyceraldehyde. Glycerol + NADP+ <=> D-Glyceraldehyde + NADPH + H+ (R01041, EC 1.1.1.2). Catalysed by alcohol dehydrogenase (NADP+): WM42_0240.

## Compounds on the reference map, across all species
UDP-glucose; Acyl-CoA; sn-Glycerol 3-phosphate; D-Glucose 1-phosphate; Glycerone phosphate; Glycerol; Fatty acid; Acyl-[acyl-carrier protein]; Glycerone; 3-Phospho-D-glycerate; D-Glycerate; Phosphatidate; Triacylglycerol; D-Glyceraldehyde; 2-Phospho-D-glycerate; 1,2-Diacyl-sn-glycerol; 1-Acyl-sn-glycerol 3-phosphate; 3-Hydroxypropanal; 1-Acylglycerol; Acyl phosphate; Propane-1,3-diol; 1,2-Diacyl-3-beta-D-galactosyl-sn-glycerol; 3-D-Glucosyl-1,2-diacylglycerol; 2-Acyl-3-O-(beta-D-galactosyl)-sn-glycerol; 1,2-Diacyl-3-[3-(alpha-D-N-acetylneuraminyl)-beta-D-galactosyl]-sn-glycerol; 3-beta-D-Galactosyl-sn-glycerol; Digalactosyl-diacylglycerol; Acyl1-monogalactosyl-diacylglycerol; Diglucosyldiacylglycerol; Glycerophosphoglycoglycerolipid; Lipoteichoic acid; 1,2-Diacyl-3-alpha-D-glucosyl-sn-glycerol; alpha-Kojibiosyldiacylglycerol; UDP-6-sulfoquinovose; Sulfoquinovosyldiacylglycerol; Glycerophosphoglycoglycerolipid; Lipoteichoic acid; 1,2-Diacyl-3-O-[beta-D-galactosyl-(1->6)-beta-D-galactosyl]-sn-glycerol

## Related pathways
* Glycolysis / Gluconeogenesis; Fatty acid degradation; Glycerophospholipid metabolism
